Myo-inositol degradation into D-glucuronate in Rhipidura dahli

Class: Polyol metabolism. Proteins placed by automatic annotation (unreviewed entries).

Sub-pathway: D-glucuronate from myo-inositol
Step 1 of 1: inositol oxygenase (EC 1.13.99.1). Genes: Miox (RHIDAH_R07251, A0A7K9WBA0)
  myo-inositol + O2 = D-glucuronate + H2O + H(+) [RHEA:23696]
